Organism: Glycine max
Source: MapMan bin assignment (PLAZA 5.0)

Genes assigned to this bin (244):
LOC100815175, LOC102663477, SCOF-1, ZFP6, LOC100797943, LOC100781211, LOC100785257, LOC100788243, LOC100783088, LOC100817333, LOC100806469, LOC100527694, LOC100815213, LOC100783947, LOC100796348, LOC100792169, Glyma.14G084900, LOC100816798, LOC102662367, Glyma.12G118800, LOC102661483, LOC100818698, LOC100779705, LOC100500371, LOC102663407,
LOC100775305, LOC100800127, LOC100780668, LOC100818142, LOC100795754, LOC100819692, LOC100812573, LOC100811426, LOC100776343, N479, LOC100788257, LOC100806818, LOC100500316, LOC100777739, LOC100807813, LOC100789331, LOC100815124, LOC100788975, LOC100527901, LOC100527006, Glyma.19G174100, LOC100785286, LOC100801427, LOC100816598, LOC100500337,
LOC100793846, LOC100527084, LOC100785333, LOC100818131, LOC100527151, LOC100789368, LOC100795828, Glyma.10G020201, ZFP5, STF-3, LOC102661833, LOC100788451, LOC100807789, LOC100791723, LOC100800089, LOC100812495, LOC100806512, LOC100818072, LOC100806404, LOC100801182, LOC100804686, LOC100802399, LOC100793243, LOC100814444, LOC100785244,
LOC100792631, Glyma.09G230200, LOC100814816, LOC100798348, LOC100781722, LOC100799389, LOC100801922, LOC102669330, LOC100783557, LOC100812496, LOC100792577, LOC102665457, LOC100786121, LOC100776872, LOC100777133, LOC102662947, LOC102666850, LOC100800644, LOC100819663, LOC100799878, LOC102663393, LOC100816726, SCTF-1, LOC100792059, ZFP1,
LOC100815595, LOC102660699, LOC100811637, LOC100809135, LOC100813871, LOC102669995, LOC100787323, LOC102663144, LOC100792099, LOC100799153, Glyma.09G057200, LOC100789003, LOC100788768, LOC102662018, LOC100779612, LOC100806997, LOC100789840, ZFP3, LOC100781826, LOC100785097, LOC102669916, LOC100809569, LOC100815016, LOC100811274, LOC100800187,
LOC100784149, LOC100788082, LOC100785596, LOC100776462, LOC100781134, LOC100778666, LOC100811674, LOC100794446, LOC100811796, LOC100807216, LOC112998408, LOC100780611, LOC100527555, LOC100819306, LOC102668495, LOC100794834, LOC100793782, LOC100814129, LOC102665558, LOC100782408, LOC100781896, LOC100783143, LOC100819852, LOC100820609, LOC100799313,
LOC100804148, LOC100806594, LOC100814186, Glyma.03G157432, LOC100794851, LOC100806198, STOP1, LOC100527724, LOC100306296, LOC100820461, LOC102666245, LOC100811125, LOC102669455, LOC547675, LOC100813583, LOC100799060, LOC102667172, LOC102663095, LOC100791007, LOC102665426, LOC100802769, LOC100781198, LOC100785295, LOC100782665, LOC100787790,
LOC100780268, LOC100796506, LOC100795090, LOC102660217, LOC102669436, LOC100807311, LOC102660237, Glyma.13G293800, LOC100810800, LOC100805520, LOC100799383, LOC100818095, LOC100793786, LOC100778467, LOC100784037, LOC102665791, LOC100792257, LOC100800095, LOC100795890, LOC100799174, LOC100817538, Glyma.14G168600, LOC100806138, LOC100802239, LOC100809067,
LOC100808573, LOC100803120, LOC100819009, LOC100806788, LOC100788954, LOC100800759, LOC100801536, LOC100778014, LOC100798167, LOC100817691, LOC100799857, LOC100820460, LOC100819786, LOC102659862, LOC102664910, LOC100780056, LOC100526874, LOC100780426, LOC100526897, LOC100791558, LOC102660795, LOC102660985, LOC100802907, LOC100789416, LOC100795704,
LOC100811687, LOC100816861, ZAT4, LOC100789060, Glyma.06G063700, LOC100808344, LOC100802773, LOC100819484, LOC100804910, LOC102669921, LOC100500607, LOC100809585, LOC100790620, LOC100500526, LOC100785687, LOC102660800, LOC100790748, LOC100782774, LOC100813556

MapMan bin: RNA biosynthesis > transcriptional regulation > transcription factor (C2H2-ZF)
Identifier: 15.5.15
Parent bin: RNA biosynthesis > transcriptional regulation
